Organism: Glossina palpalis gambiensis. Proteins placed by automatic annotation (unreviewed entries).

Other members. Genes: GPPI031300 (A0A1B0BIK3), GPPI036817 (A0A1B0BPV0)

Pathway: protein neddylation (protein modification) in Glossina palpalis gambiensis.
